Dimethylallyl diphosphate biosynthesis in Desulfocapsa sulfexigens DSM 10523

Class: Isoprenoid biosynthesis. Proteins placed by automatic annotation (unreviewed entries).

Sub-pathway: dimethylallyl diphosphate from (2E)-4-hydroxy-3-methylbutenyl diphosphate
Step 1 of 1: 4-hydroxy-3-methylbut-2-enyl diphosphate reductase (EC 1.17.7.4). Genes: ispH (UWK_03273, M1PJR7)
  isopentenyl diphosphate + 2 oxidized [2Fe-2S]-[ferredoxin] + H2O = (2E)-4-hydroxy-3-methylbut-2-enyl diphosphate + 2 reduced [2Fe-2S]-[ferredoxin] + 2 H(+) [RHEA:24488]
  dimethylallyl diphosphate + 2 oxidized [2Fe-2S]-[ferredoxin] + H2O = (2E)-4-hydroxy-3-methylbut-2-enyl diphosphate + 2 reduced [2Fe-2S]-[ferredoxin] + 2 H(+) [RHEA:24825]
